MapMan bin: Cell cycle organisation > mitosis and meiosis > meiotic recombination > meiotic double strand break initiation > meiotic topoisomerase-VI complex > component a/SPO11
Species: Brachypodium distachyon
Database: MapMan bin assignment (PLAZA 5.0)
Identifier: 13.3.5.2.1.1
Parent bin: Cell cycle organisation > mitosis and meiosis > meiotic recombination > meiotic double strand break initiation > meiotic topoisomerase-VI complex

Genes assigned to this bin (2):
- LOC100836198 (meiotic recombination protein SPO11-1)
- LOC100823888 (meiotic recombination protein SPO11-2)
